Folate Metabolism in Rhodococcus defluvii Ca11
Subsystem of EMBL GEMs Rhodococcus defluvii Ca11, a genome-scale metabolic model of Rhodococcus defluvii Ca11. It holds 16 reactions and 12 genes.
The model file names no subsystems; reactions are grouped by the subsystem or pathway that their identifiers have in BiGG, VMH, KEGG or MetaCyc, so a group may be only a fragment of its pathway.

1. Glycolaldehyde dehydrogenase, EC 1.2.1.21
   Glycolaldehyde + H2O + NAD+ -> Glycolate + 2 H+ + NADH  (cytosol)
   Genes: WP_031937738.1 or WP_031939756.1

2. 2-amino-4-hydroxy-6-hydroxymethyldihydropteridine diphosphokinase
   ATP + 2 Amino 4 hydroxy 6 hydroxymethyl 7 8 dihydropteridine -> AMP + H+ + 2 Amino 4 hydroxy 6 hydroxymethyl 7 8 dihydropteridine diphosphate  (cytosol)
   Genes: WP_031939468.1

3. Dihydropteroate synthase, EC 2.5.1.15
   4-Aminobenzoate + 2 Amino 4 hydroxy 6 hydroxymethyl 7 8 dihydropteridine diphosphate -> Dihydropteroate + Diphosphate  (cytosol)
   Genes: WP_031939943.1 or WP_081880775.1

4. Dihydrofolate reductase
   7,8-Dihydrofolate + NADP+ <-> NADPH + Folate  (cytosol)

5. Folate reductase, EC 1.5.1.3
   NADPH + Folate -> 7,8-Dihydrofolate + NADP+  (cytosol)
   Genes: WP_031938734.1

6. Aminomethyltransferase, EC 2.1.2.10
   5-Formyltetrahydrofolate + H+ -> H2O + 5,10-Methenyltetrahydrofolate  (cytosol)
   Genes: WP_031940882.1

7. Methenyltetrahydrofolate cyclohydrolase, EC 3.5.4.9
   H2O + 5,10-Methenyltetrahydrofolate <-> 10-Formyltetrahydrofolate + H+  (cytosol)
   Genes: WP_031938631.1

8. Formyltetrahydrofolate deformylase, EC 3.5.1.10
   10-Formyltetrahydrofolate + H2O -> Formate + H+ + 5,6,7,8-Tetrahydrofolate  (cytosol)
   Genes: WP_031939547.1

9. Glycine Cleavage System, EC 2.1.2.10
   Glycine + NAD+ + 5,6,7,8-Tetrahydrofolate -> CO2 + 5,10-Methylenetetrahydrofolate + NADH + Ammonium  (cytosol)
   Genes: WP_031936653.1

10. Methylenetetrahydrofolate dehydrogenase (NADP), EC 1.5.1.5
   5,10-Methylenetetrahydrofolate + NADP+ <-> 5,10-Methenyltetrahydrofolate + NADPH  (cytosol)
   Genes: WP_031938631.1

11. Tetrahydrofolate aminomethyltransferase, EC 2.1.2.10
   H2O + 5,10-Methenyltetrahydrofolate -> 5-Formyltetrahydrofolate + H+  (cytosol)

12. 5 formethyltetrahydrofolate cyclo ligase, EC 6.3.3.2
   5-Formyltetrahydrofolate + ATP -> ADP + 5,10-Methenyltetrahydrofolate + Phosphate  (cytosol)
   Genes: WP_031940651.1

13. Methylenetetrahydrofolate dehydrogenase  NAD, EC 1.5.1.15
   5,10-Methylenetetrahydrofolate + NAD+ -> 5,10-Methenyltetrahydrofolate + NADH  (cytosol)
   Genes: WP_031938631.1

14. 5,10-methylenetetrahydrofolate reductase (NADH), EC 1.5.1.20
   2 H+ + 5,10-Methylenetetrahydrofolate + NADH -> 5-Methyltetrahydrofolate + NAD+  (cytosol)
   Genes: WP_081880566.1

15. 5,10-methylenetetrahydrofolate reductase (NADH), EC 1.5.1.20
   H+ + 5,10-Methylenetetrahydrofolate + NADH -> 5-Methyltetrahydrofolate + NAD+  (cytosol)
   Genes: WP_081880566.1

16. 5 10 methylenetetrahydrofolatereductase  NADPH, EC 1.5.1.20
   2 H+ + 5,10-Methylenetetrahydrofolate + NADPH -> 5-Methyltetrahydrofolate + NADP+  (cytosol)
   Genes: WP_081880566.1